Oxidative Phosphorylation in Asticcacaulis excentricus CB 48
Subsystem of EMBL GEMs Asticcacaulis excentricus CB 48, a genome-scale metabolic model of Asticcacaulis excentricus CB 48. It holds 22 reactions and 28 genes.
The model file names no subsystems; reactions are grouped by the subsystem or pathway that their identifiers have in BiGG, VMH, KEGG or MetaCyc, so a group may be only a fragment of its pathway.

1. Cytochrome oxidase bd (ubiquinol-8: 2 protons)
   2 H+ [cytosol] + 0.5 O2 [cytosol] + Ubiquinol-8 [cytosol] → H2O [cytosol] + Ubiquinone-8 [cytosol] + 2 H+ [extracellular space]
   Genes: WP_013478437.1 and WP_013478438.1

2. Cytochrome oxidase bd (ubiquinol-8: 2 protons) (periplasm)
   2 H+ [cytosol] + 0.5 O2 [cytosol] + Ubiquinol-8 [cytosol] → H2O [cytosol] + Ubiquinone-8 [cytosol] + 2 H+ [periplasm]
   Genes: WP_013478437.1 and WP_013478438.1

3. Cytochrome oxidase bo3 (ubiquinol-8: 2.5 protons)
   2.5 H+ [cytosol] + 0.5 O2 [cytosol] + Ubiquinol-8 [cytosol] → H2O [cytosol] + Ubiquinone-8 [cytosol] + 2.5 H+ [extracellular space]
   Genes: WP_013481026.1 and WP_013481027.1 and WP_013481028.1 and WP_049781787.1

4. Cytochrome oxidase bo3 (ubiquinol-8: 4 protons) (periplasm)
   4 H+ [cytosol] + 0.5 O2 [cytosol] + Ubiquinol-8 [cytosol] → H2O [cytosol] + Ubiquinone-8 [cytosol] + 4 H+ [periplasm]
   Genes: WP_013481026.1 and WP_013481027.1 and WP_013481028.1 and WP_049781787.1

5. Formate dehydrogenase (quinone-8: 2 protons), EC 1.2.2.1
   Formate [cytosol] + 3 H+ [cytosol] + Ubiquinone-8 [cytosol] → CO2 [cytosol] + Ubiquinol-8 [cytosol] + 2 H+ [extracellular space]

6. Glucose dehydrogenase (ubiquinone-8 as acceptor) (periplasm)
   Ubiquinone-8 [cytosol] + D-Glucose [periplasm] + H2O [periplasm] → Ubiquinol-8 [cytosol] + D-Gluconate [periplasm] + H+ [periplasm]
   Genes: WP_013477724.1

7. L-Lactate dehydrogenase (ubiquinone), EC 1.1.2.3
   L-Lactate + Ubiquinone-8 → Pyruvate + Ubiquinol-8  (cytosol)
   Genes: WP_041659658.1

8. NADH dehydrogenase (ubiquinone-8 )
   H+ + NADH + Ubiquinone-8 → NAD+ + Ubiquinol-8  (cytosol)
   Genes: WP_013480279.1

9. NADPH Quinone Reductase (Ubiquinone-8)
   H+ + NADPH + Ubiquinone-8 → NADP+ + Ubiquinol-8  (cytosol)
   Genes: WP_013478005.1

10. NAD transhydrogenase, EC 1.6.1.3
   NAD+ + NADPH → NADH + NADP+  (cytosol)
   Genes: WP_013479053.1 and WP_013479055.1

11. Nitrite Reductase (NADH), EC 1.7.1.4
   5 H+ + 3 NADH + Nitrite → 2 H2O + 3 NAD+ + Ammonium  (cytosol)
   Genes: WP_013480068.1 and WP_013480069.1

12. QRr
   H+ + NADPH + Ubiquinone → NADP+ + Ubiquinol  (cytosol)
   Genes: WP_013479206.1

13. Tetrathionate Dehydrogenase Demethylmenaquinol 8 periplasm
   2-Demethylmenaquinol 8 [cytosol] + Tetrathionate [periplasm] → 2-Demethylmenaquinone 8 [cytosol] + 2 H+ [periplasm] + 2 Thiosulfate [periplasm]

14. NAD(P) transhydrogenase, EC 1.6.1.1
   NADH [cytosol] + NADP+ [cytosol] + 2 H+ [extracellular space] → 2 H+ [cytosol] + NAD+ [cytosol] + NADPH [cytosol]
   Genes: WP_013479053.1 and WP_013479055.1

15. NAD(P) transhydrogenase (periplasm), EC 1.6.1.1
   NADH [cytosol] + NADP+ [cytosol] + 2 H+ [periplasm] → 2 H+ [cytosol] + NAD+ [cytosol] + NADPH [cytosol]
   Genes: WP_013479053.1 and WP_013479055.1

16. Thioredoxin reductase (NADPH), EC 1.8.1.9
   H+ + NADPH + Oxidized thioredoxin → NADP+ + Reduced thioredoxin  (cytosol)
   Genes: WP_013477812.1 or WP_013477908.1 or WP_013478198.1 or WP_013478219.1 or WP_013479816.1 or WP_013481101.1 or WP_083805602.1 or (WP_013477620.1 and WP_013478198.1)

17. CYO1a
   2 H+ [cytosol] + 2 Ferricytochrome c [cytosol] + Ubiquinol [cytosol] → 2 H+ [extracellular space] + 2 Ferrocytochrome c C42H53FeN8O6S2 [cytosol] + Ubiquinone [cytosol]

18. CYO1b
   0.5 O2 + 2 Ferrocytochrome c C42H53FeN8O6S2 → H2O + 2 Ferricytochrome c  (cytosol)
   Genes: WP_013480084.1 and WP_013480085.1 and WP_013480088.1 and WP_013480089.1

19. Cytochrome oxidase bd (menaquinol-8: 2 protons) (periplasm)
   2 H+ [cytosol] + Menaquinol 8 [cytosol] + 0.5 O2 [cytosol] → H2O [cytosol] + Menaquinone 8 [cytosol] + 2 H+ [periplasm]
   Genes: WP_013478437.1 and WP_013478438.1

20. L-Lactate dehydrogenase (menaquinone), EC 1.1.2.3
   L-Lactate + Menaquinone 8 → Menaquinol 8 + Pyruvate  (cytosol)
   Genes: WP_041659658.1

21. NADH dehydrogenase (menaquinone-8 & 0 protons)
   H+ + Menaquinone 8 + NADH → Menaquinol 8 + NAD+  (cytosol)
   Genes: WP_013479558.1

22. NADPH Quinone Reductase (Menaquinone-8)
   H+ + Menaquinone 8 + NADPH → Menaquinol 8 + NADP+  (cytosol)
   Genes: WP_013479558.1

Genes: WP_013480084.1, WP_013480085.1, WP_013480088.1, WP_013480089.1, WP_013478437.1, WP_013478438.1, WP_013481026.1, WP_013481027.1, WP_013481028.1, WP_049781787.1, WP_013477724.1, WP_041659658.1, WP_013479558.1, WP_013480279.1, WP_013478005.1, WP_013479053.1, WP_013479055.1, WP_013480068.1, WP_013480069.1, WP_013479206.1, WP_013477812.1, WP_013477908.1, WP_013478198.1, WP_013478219.1, WP_013479816.1, WP_013481101.1, WP_083805602.1, WP_013477620.1